Organism: Eucalyptus grandis
Source: MapMan bin assignment (PLAZA 5.0)

Genes assigned to this bin (5):
- Eucgr.L03521
- LOC104441290 (60S ribosomal protein L27)
- LOC104444962 (60S ribosomal protein L27)
- LOC104444796 (60S ribosomal protein L27)
- LOC104444793 (60S ribosomal protein L27)

MapMan bin: Protein biosynthesis > ribosome biogenesis > large ribosomal subunit (LSU) > LSU proteome > component RPL27
Identifier: 17.1.2.1.27
Parent bin: Protein biosynthesis > ribosome biogenesis > large ribosomal subunit (LSU) > LSU proteome
